Vesicle trafficking > post-Golgi trafficking > clathrin coated vesicle (CCV) machinery > AP-5 cargo adaptor complex > large subunit zeta (AP5Z)
Schrenkiella parvula, MapMan bin assignment (PLAZA 5.0)

Identifier: 22.3.1.6.1
Parent bin: Vesicle trafficking > post-Golgi trafficking > clathrin coated vesicle (CCV) machinery > AP-5 cargo adaptor complex

Genes assigned to this bin (1):
- Sp3g13370
